Organism: Desulfosarcina ovata subsp. ovata. Proteins placed by automatic annotation (unreviewed entries).

Other members. Genes: DSCOOX_23610 (A0A5K8A9K4), DSCOOX_32460 (A0A5K8AC29), nifE (DSCOOX_54380, A0A5K8AI87), nifB (DSCOOX_54400, A0A5K8AKD3)

Pathway: Fe-Mo cofactor biosynthesis (cofactor biosynthesis) in Desulfosarcina ovata subsp. ovata.
